L-arginine biosynthesis in Selaginella moellendorffii

Class: Amino-acid biosynthesis. Proteins placed by automatic annotation (unreviewed entries).

Sub-pathway: N(2)-acetyl-L-ornithine from L-glutamate
Step 1 of 4: amino-acid N-acetyltransferase (EC 2.3.1.1). Genes: SELMODRAFT_89918 (D8RBD8), SELMODRAFT_175390 (D8RY95), SELMODRAFT_125041 (D8SUG6), SELMODRAFT_235633 (D8SZY3), SELMODRAFT_449362 (D8TFM8)
  L-glutamate + acetyl-CoA = N-acetyl-L-glutamate + CoA + H(+) [RHEA:24292]
Step 1 of 4: amino-acid N-acetyltransferase (EC 2.3.1.1); glutamate N-acetyltransferase (EC 2.3.1.35). Genes: SELMODRAFT_86372 (D8R6B4), SELMODRAFT_107948 (D8S4N9)
  L-glutamate + acetyl-CoA = N-acetyl-L-glutamate + CoA + H(+) [RHEA:24292]
  N(2)-acetyl-L-ornithine + L-glutamate = N-acetyl-L-glutamate + L-ornithine [RHEA:15349]
Step 3 of 4: N-acetyl-gamma-glutamyl-phosphate reductase (EC 1.2.1.38). Genes: SELMODRAFT_270804 (D8RFE6), SELMODRAFT_268455 (D8SDJ9)
  N-acetyl-L-glutamate 5-semialdehyde + phosphate + NADP(+) = N-acetyl-L-glutamyl 5-phosphate + NADPH + H(+) [RHEA:21588]

Not placed at a step:
Member: alanine--glyoxylate transaminase (EC 2.6.1.44). Genes: SELMODRAFT_97066 (D8RMD7), SELMODRAFT_119949 (D8SLG9), SELMODRAFT_184782 (D8T2B1), SELMODRAFT_186313 (D8T839)
  glyoxylate + L-alanine = glycine + pyruvate [RHEA:24248]
Other members. Genes: SELMODRAFT_82070 (D8QZD1), SELMODRAFT_405683 (D8QZD4), SELMODRAFT_103224 (D8RWH5)
